1-deoxy-D-xylulose 5-phosphate biosynthesis in Arthrobacter rhombi

Class: Metabolic intermediate biosynthesis. Proteins placed by automatic annotation (unreviewed entries).

Sub-pathway: 1-deoxy-D-xylulose 5-phosphate from D-glyceraldehyde 3-phosphate and pyruvate
Step 1 of 1: 1-deoxy-D-xylulose-5-phosphate synthase (EC 2.2.1.7). Genes: dxs (FM101_12150, A0A1R4GP91)
  D-glyceraldehyde 3-phosphate + pyruvate + H(+) = 1-deoxy-D-xylulose 5-phosphate + CO2 [RHEA:12605]
